MapMan bin: Cellular respiration > tricarboxylic acid cycle > citrate synthase
Species: Tripterygium wilfordii
Database: MapMan bin assignment (PLAZA 5.0)
Identifier: 2.3.1
Parent bin: Cellular respiration > tricarboxylic acid cycle

Genes assigned to this bin (2):
- TWI09G1279
- TWI73G0973
